Pathway: Viral life cycle - HIV-1 - eko
KEGG pathway eko03250
Organism: eko
Projected from a reference pathway through KEGG orthologs, so not all of it need apply to this organism.
Class: Genetic Information Processing > Information processing in viruses

Genes:
* EKO11_0381: Peptidylprolyl isomerase [K03767; EC 5.2.1.8]
